Spermidine biosynthesis in Sulfobacillus harzensis

Class: Amine and polyamine biosynthesis. Proteins placed by automatic annotation (unreviewed entries).

Sub-pathway: spermidine from putrescine
Step 1 of 1: spermidine synthase (EC 2.5.1.16). Genes: speE (HIJ39_01920, A0A7Y0L0R7), speE (HIJ39_01195, A0A7Y0Q107)
  S-adenosyl 3-(methylsulfanyl)propylamine + putrescine = S-methyl-5'-thioadenosine + spermidine + H(+) [RHEA:12721]
